# Arginine biosynthesis - Mycosarcoma maydis
KEGG pathway uma00220
Organism: Mycosarcoma maydis (Eukaryotes > Fungi > Basidiomycetes > Ustilaginomycetes)
Projected from a reference pathway through KEGG orthologs, so not all of it need apply to this organism.
Class: Metabolism > Amino acid metabolism

## Ornithine biosynthesis, glutamate => ornithine (module M00028, complete in this genome)
1. L-Glutamate => N-Acetyl-L-glutamate. Acetyl-CoA + L-Glutamate <=> CoA + N-Acetyl-L-glutamate (R00259, EC 2.3.1.1). Catalysed by amino-acid N-acetyltransferase: UMAG_04705; glutamate N-acetyltransferase / amino-acid N-acetyltransferase: UMAG_10308.
2. N-Acetyl-L-glutamate => N-Acetyl-L-glutamate 5-phosphate. ATP + N-Acetyl-L-glutamate <=> ADP + N-Acetyl-L-glutamate 5-phosphate (R02649, EC 2.7.2.8). Catalysed by N-acetyl-gamma-glutamyl-phosphate reductase / acetylglutamate kinase: UMAG_00945.
3. N-Acetyl-L-glutamate 5-phosphate => N-Acetyl-L-glutamate 5-semialdehyde. N-Acetyl-L-glutamate 5-semialdehyde + Orthophosphate + NADP+ <=> N-Acetyl-L-glutamate 5-phosphate + NADPH + H+ (R03443, EC 1.2.1.38). Catalysed by N-acetyl-gamma-glutamyl-phosphate reductase / acetylglutamate kinase: UMAG_00945.
4. N-Acetyl-L-glutamate 5-semialdehyde => N-Acetylornithine. N-Acetylornithine + 2-Oxoglutarate <=> N-Acetyl-L-glutamate 5-semialdehyde + L-Glutamate (R02283, EC 2.6.1.11). Catalysed by acetylornithine aminotransferase: UMAG_05671.
5. N-Acetylornithine <=> L-Ornithine. N-Acetylornithine + L-Glutamate <=> L-Ornithine + N-Acetyl-L-glutamate (R02282, EC 2.3.1.35). Catalysed by glutamate N-acetyltransferase / amino-acid N-acetyltransferase: UMAG_10308.

## Arginine biosynthesis, ornithine => arginine (module M00844, complete in this genome)
1. Carbamoyl phosphate + L-Ornithine => L-Citrulline. Carbamoyl phosphate + L-Ornithine <=> Orthophosphate + L-Citrulline (R01398, EC 2.1.3.3). Catalysed by ornithine carbamoyltransferase: UMAG_03537.
2. L-Citrulline + L-Aspartate => N-(L-Arginino)succinate. ATP + L-Citrulline + L-Aspartate <=> AMP + Diphosphate + N-(L-Arginino)succinate (R01954, EC 6.3.4.5). Catalysed by argininosuccinate synthase: UMAG_04872.
3. N-(L-Arginino)succinate => L-Arginine + Fumarate. N-(L-Arginino)succinate <=> Fumarate + L-Arginine (R01086, EC 4.3.2.1). Catalysed by argininosuccinate lyase: UMAG_04497.

## Ornithine-ammonia cycle (module M00978, partly present)
1. Ammonia => L-Glutamine. ATP + L-Glutamate + Ammonia <=> ADP + Orthophosphate + L-Glutamine (R00253, EC 6.3.1.2). Catalysed by glutamine synthetase: UMAG_11098, UMAG_05971.
2. L-Glutamine => Carbamoyl phosphate. 2 ATP + L-Glutamine + HCO3- + H2O <=> 2 ADP + Orthophosphate + L-Glutamate + Carbamoyl phosphate (R00575, EC 6.3.5.5). Catalysed by carbamoyl-phosphate synthase large subunit: UMAG_15028; carbamoyl-phosphate synthase small subunit: UMAG_06285; carbamoyl-phosphate synthase / aspartate carbamoyltransferase: UMAG_15005.
3. Carbamoyl phosphate => L-Citrulline. Reaction R01398 (UMAG_03537), as in step 1 of module M00844.
4. L-Citrulline => N-(L-Arginino)succinate. Reaction R01954 (UMAG_04872), as in step 2 of module M00844.
5. N-(L-Arginino)succinate => L-Arginine. Reaction R01086 (UMAG_04497), as in step 3 of module M00844.
6. L-Arginine => CO2 + Ammonia. Reaction R13308. No gene is listed for this step.

## Further reactions
* L-Arginine => L-Ornithine + Urea. L-Arginine + H2O <=> L-Ornithine + Urea (R00551, EC 3.5.3.1). Catalysed by arginase: UMAG_04939.
* L-Glutamate <=> Ammonia. L-Glutamate + NAD+ + H2O <=> 2-Oxoglutarate + Ammonia + NADH + H+ (R00243, EC 1.4.1.2). Catalysed by glutamate dehydrogenase: UMAG_05984.
* L-Glutamate <=> Ammonia. L-Glutamate + NADP+ + H2O <=> 2-Oxoglutarate + Ammonia + NADPH + H+ (R00248, EC 1.4.1.4). Catalysed by glutamate dehydrogenase (NADP+): UMAG_02801.
* L-Glutamine => Ammonia. L-Glutamine + H2O <=> L-Glutamate + Ammonia (R00256, EC 6.3.5.5). Catalysed by carbamoyl-phosphate synthase large subunit: UMAG_15028; carbamoyl-phosphate synthase small subunit: UMAG_06285; carbamoyl-phosphate synthase / aspartate carbamoyltransferase: UMAG_15005.
* Urea => Ammonia + HCO3-. Urea + 2 H2O <=> HCO3- + 2 Ammonia (R13420, EC 3.5.1.5). Catalysed by urease: UMAG_06045.
* 2-Oxoglutarate => L-Glutamate. L-Alanine + 2-Oxoglutarate <=> Pyruvate + L-Glutamate (R00258, EC 2.6.1.2). Catalysed by alanine transaminase: UMAG_10659.
* 2-Oxoglutarate => L-Glutamate. L-Aspartate + 2-Oxoglutarate <=> Oxaloacetate + L-Glutamate (R00355, EC 2.6.1.1). Catalysed by aspartate aminotransferase, cytoplasmic: UMAG_04562; aspartate aminotransferase, mitochondrial: UMAG_00595.

## Compounds on the reference map, across all species
CO2; Ammonia; L-Glutamate; 2-Oxoglutarate; L-Aspartate; L-Arginine; L-Glutamine; L-Ornithine; Urea; Fumarate; Carbamoyl phosphate; L-Citrulline; N-Acetylornithine; N-Acetyl-L-glutamate; Urea-1-carboxylate; N-Acetyl-L-glutamate 5-semialdehyde; N-(L-Arginino)succinate; N-Acetyl-L-glutamate 5-phosphate; N-Acetyl-L-citrulline; LysW-L-glutamate; LysW-L-glutamyl 5-phosphate; LysW-L-glutamate 5-semialdehyde; LysW-L-ornithine

## Modules complete in this genome
* Ornithine biosynthesis, glutamate => ornithine (M00028)
* Arginine biosynthesis, ornithine => arginine (M00844)

## Related pathways
* Citrate cycle (TCA cycle); Pyrimidine metabolism; Alanine, aspartate and glutamate metabolism; Arginine and proline metabolism; D-Amino acid metabolism; Nitrogen metabolism
